Organism: Cedecea lapagei. Proteins placed by automatic annotation (unreviewed entries).

Sub-pathway: precorrin-2 from uroporphyrinogen III
Step 1 of 1: uroporphyrinogen-III C-methyltransferase (EC 2.1.1.107); sirohydrochlorin ferrochelatase (EC 4.99.1.4); precorrin-2 dehydrogenase (EC 1.3.1.76). Genes: cysG_1 (NCTC11466_00189, A0A447UWL6)
  uroporphyrinogen III + 2 S-adenosyl-L-methionine = precorrin-2 + 2 S-adenosyl-L-homocysteine + H(+) [RHEA:32459]
  siroheme + 2 H(+) = sirohydrochlorin + Fe(2+) [RHEA:24360]
  precorrin-2 + NAD(+) = sirohydrochlorin + NADH + 2 H(+) [RHEA:15613]

Not placed at a step:
Other members. Genes: cysG_2 (NCTC11466_02295, A0A3S4J2X8)

Pathway: siroheme biosynthesis (porphyrin-containing compound metabolism) in Cedecea lapagei.
